Tyrosine, Tryptophan, and Phenylalanine Metabolism in Fibrobacter intestinalis ATCC 43854
Subsystem of EMBL GEMs Fibrobacter intestinalis ATCC 43854, a genome-scale metabolic model of Fibrobacter intestinalis ATCC 43854. It holds 19 reactions and 20 genes.
The model file names no subsystems; reactions are grouped by the subsystem or pathway that their identifiers have in BiGG, VMH, KEGG or MetaCyc, so a group may be only a fragment of its pathway.

reaction | equation | compartment | EC | gene rule | PMID
3-deoxy-D-arabino-heptulosonate 7-phosphate synthetase | D-Erythrose 4-phosphate + H2O + Phosphoenolpyruvate -> 2-Dehydro-3-deoxy-D-arabino-heptonate 7-phosphate + Phosphate | cytosol | 2.5.1.54 | - | -
3-dehydroquinate synthase | 2-Dehydro-3-deoxy-D-arabino-heptonate 7-phosphate -> 3-Dehydroquinate + Phosphate | cytosol | 4.2.3.4 | WP_078776403.1 | -
3-dehydroquinate dehydratase, irreversible | 3-Dehydroquinate -> 3-Dehydroshikimate + H2O | cytosol | 4.2.1.10 | WP_078777281.1 | -
Shikimate dehydrogenase | 3-Dehydroshikimate + H+ + NADPH <-> NADP+ + Shikimate | cytosol | 1.1.1.282 | WP_078776399.1 | -
Shikimate kinase | ATP + Shikimate -> ADP + H+ + Shikimate 5-phosphate | cytosol | 2.7.1.71 | - | -
3-phosphoshikimate 1-carboxyvinyltransferase | Phosphoenolpyruvate + Shikimate 5-phosphate <-> 5-O-(1-Carboxyvinyl)-3-phosphoshikimate + Phosphate | cytosol | 2.5.1.19 | WP_078776825.1 or WP_078776841.1 | -
Chorismate synthase | 5-O-(1-Carboxyvinyl)-3-phosphoshikimate -> Chorismate + Phosphate | cytosol | 4.2.3.5 | WP_078776466.1 | -
Anthranilate synthase | Chorismate + L-Glutamine -> Anthranilate + L-Glutamate + H+ + Pyruvate | cytosol | 4.1.3.27 | WP_078776255.1 or WP_078776279.1 | -
Anthranilate phosphoribosyltransferase | Anthranilate + 5-Phospho-alpha-D-ribose 1-diphosphate -> Diphosphate + N-(5-Phospho-D-ribosyl)anthranilate | cytosol | 2.4.2.18 | WP_078776255.1 or WP_078776279.1 | -
Phosphoribosylanthranilate isomerase (irreversible) | N-(5-Phospho-D-ribosyl)anthranilate -> 1-(2-Carboxyphenylamino)-1-deoxy-D-ribulose 5-phosphate | cytosol | 5.3.1.24 | WP_078775762.1 | -
Indole-3-glycerol-phosphate synthase | 1-(2-Carboxyphenylamino)-1-deoxy-D-ribulose 5-phosphate + H+ -> C'-(3-Indolyl)-glycerol 3-phosphate + CO2 + H2O | cytosol | 4.1.1.48 | WP_078775762.1 | -
Tryptophan synthase (indoleglycerol phosphate) | C'-(3-Indolyl)-glycerol 3-phosphate + L-Serine -> Glyceraldehyde 3-phosphate + H2O + L-Tryptophan | cytosol | 4.2.1.20 | WP_078776405.1 or (WP_078775268.1 and WP_078776438.1) or (WP_078776405.1 and WP_078776438.1) | -
Tryptophan synthase (indoleglycerol phosphate) | C'-(3-Indolyl)-glycerol 3-phosphate -> Glyceraldehyde 3-phosphate + Indole | cytosol | 4.2.1.20 | WP_078776438.1 | -
Tryptophan synthase (indole) | Indole + L-Serine -> H2O + L-Tryptophan | cytosol | 4.2.1.20 | WP_078775268.1 or WP_078776405.1 | -
Phenylalanine transaminase | 2-Oxoglutarate + L-Phenylalanine <-> L-Glutamate + Phenylpyruvate | cytosol | 2.6.1.9 | WP_073304213.1 or WP_073306032.1 or WP_078776441.1 or WP_078776534.1 or WP_078776816.1 | -
Tyrosine transaminase | 2-Oxoglutarate + L-Tyrosine <-> 3-(4-Hydroxyphenyl)pyruvate + L-Glutamate | cytosol | 2.6.1.1, 2.6.1.5, 2.6.1.57 | WP_073304213.1 or WP_073306032.1 or WP_078776441.1 or WP_078776534.1 or WP_078776816.1 | -
Chorismate mutase | Chorismate -> Prephenate | cytosol | 5.4.99.5 | WP_073304595.1 or WP_078776923.1 | -
Prephenate dehydrogenase | NAD+ + Prephenate -> 3-(4-Hydroxyphenyl)pyruvate + CO2 + NADH | cytosol | 1.3.1.12 | WP_073304520.1 | -
Prephenate dehydratase | H+ + Prephenate -> CO2 + H2O + Phenylpyruvate | cytosol | 4.2.1.91 | WP_073304595.1 or WP_078776923.1 | -

Genes: WP_078776255.1, WP_078776279.1, WP_073304595.1, WP_078776923.1, WP_078776466.1, WP_078776403.1, WP_078777281.1, WP_078775762.1, WP_073304213.1, WP_073306032.1, WP_078776441.1, WP_078776534.1, WP_078776816.1, WP_073304520.1, WP_078776825.1, WP_078776841.1, WP_078776399.1, WP_078776405.1, WP_078775268.1, WP_078776438.1